Organism: Paenibacillus lemnae. Proteins placed by automatic annotation (unreviewed entries).

Member: ribonucleoside-diphosphate reductase (EC 1.17.4.1). Genes: HII30_20430 (A0A848MDF8), HII30_20435 (A0A848MFC4)
  a 2'-deoxyribonucleoside 5'-diphosphate + [thioredoxin]-disulfide + H2O = a ribonucleoside 5'-diphosphate + [thioredoxin]-dithiol [RHEA:23252]

Pathway: DNA replication (genetic information processing) in Paenibacillus lemnae.
